Organism: Macellibacteroides fermentans. Proteins placed by automatic annotation (unreviewed entries).

Member: UDP-glucose 4-epimerase (EC 5.1.3.2). Genes: SAMN05660349_00039 (A0A1T4ZRZ0), F5613_001480 (A0A8E2D3T7)
  UDP-alpha-D-glucose = UDP-alpha-D-galactose [RHEA:22168]

Pathway: galactose metabolism (carbohydrate metabolism) in Macellibacteroides fermentans.
